A KEGG organism pathway
Organism: Blautia hydrogenotrophica (Prokaryotes > Bacteria > Clostridia > Blautia)
The steps and any description are KEGG's general ones. This genome's genes are matched to them by orthology.

## Genes
* polC_1 (BLHYD_05210): DNA polymerase III PolC-type [K02342; EC 2.7.7.7]
* dnaE (BLHYD_00520): DNA polymerase III subunit alpha [K02337; EC 2.7.7.7]
* polC_2 (BLHYD_12900): DNA polymerase III PolC-type [K03763; EC 2.7.7.7]
* ruvB_2 (BLHYD_30510): Holliday junction ATP-dependent DNA helicase RuvB [K02343; EC 2.7.7.7]
* BLHYD_00180: hypothetical protein [K02341; EC 2.7.7.7]
* yqeN (BLHYD_04060): putative protein YqeN [K02340; EC 2.7.7.7]
* dnaN (BLHYD_00020): Beta sliding clamp [K02338; EC 2.7.7.7]
* dnaC (BLHYD_07560): Replicative DNA helicase [K02314; EC 5.6.2.3]
* dnaG_2 (BLHYD_23530): DNA primase [K02316; EC 2.7.7.101]
* ssb (BLHYD_07420): Single-stranded DNA-binding protein [K03111]
* BLHYD_21980: Single-stranded DNA-binding protein [K03111]
* rnhA (BLHYD_17630): Ribonuclease HI [K03469; EC 3.1.26.4]
* rnhB (BLHYD_15260): Ribonuclease HII [K03470; EC 3.1.26.4]
* polA (BLHYD_14670): DNA polymerase I [K02335; EC 2.7.7.7]
* ligA (BLHYD_13060): DNA ligase [K01972; EC 6.5.1.2]

Name of this pathway: DNA replication - Blautia hydrogenotrophica
KEGG pathway bhv03030
Class: Genetic Information Processing > Replication and repair
